Organism: Xenopus tropicalis

Receptors in cell-cell communication lists:
nrcam: listed by ConnectomeDB2025; inferred from the human pair; PMID 22632726
plxna1: listed by ConnectomeDB2025; inferred from the human pair; PMID 14977921, 17145500, 22632726
plxna4: listed by ConnectomeDB2025; inferred from the human pair; PMID 14977921

Ligand: sema6d